Pathway: Viral myocarditis - Neomonachus schauinslandi (Hawaiian monk seal)
KEGG pathway nsu05416
Organism: Neomonachus schauinslandi (Hawaiian monk seal) (Eukaryotes > Animals > Mammals > Carnivora)
Genes are placed on KEGG's reference pathway by orthology. The organism may not use every step.
Class: Human Diseases > Cardiovascular disease

Myocarditis is a cardiac disease associated with inflammation and injury of the myocardium. It results from various etiologies, both noninfectious and infectious, but coxsackievirus B3 (CVB3) is still considered the dominant etiological agent. Myocarditis may be caused by direct cytopathic effects of virus, a pathologic immune response to persistent virus, or autoimmunity triggered by the viral infection. The virus enters the myocyte through internalization of the coxsackie-adenoviral receptor (CAR) and its coreceptor, decay-accelerating factor (DAF). Viral proteases cleave various proteins in the host cell. One example is viral protease 2A, which cleaves eukaryote initiation factor 4G (eIF4G) and the dystrophin protein, resulting in a complete shutdown of cap-dependent RNA translation and cytoskeletal destruction in infected cardiomyocytes, respectively. CVB3 also cleaves the member of the Bcl-2 family Bid, leading to apoptosis. CVB3 infection also induces the cleavage of cyclin D protein through a proteasome-dependent pathway, leading to the host cell-growth arrest. Viral infection and necrosis of myocytes may lead to the release of intracellular antigens, resulting in activation of self-reactive T cells. CVB infection is a significant cause of dilated cardiomyopathy (DCM) as well as myocarditis. Epidemiologically, myocarditis underlies a significant portion of patients with DCM.

Interactions and regulation (reference wiring, genes placed by orthology)
- LAMA1/LAMA2 binds DAG1.
- DAG1 binds DAG1.
- DAG1 binds DMD (missing interaction).
- DAG1 binds the complex of SGCD + SGCG/SGCZ + SGCB + SGCA/SGCE.
- DMD binds ACTB/ACTG1 (missing interaction).
- 110575557 [MHC2] group (110575557 [MHC2], 110575559 [MHC2], 110575560 [MHC2], 110575567 [MHC2], 110575569 [MHC2], 110575634 [MHC2], 110575636 [MHC2], 110575638 [MHC2], 110586717 [MHC2], 110586769 [MHC2], 123325484 [MHC2]) activates 123325714 [TRAV].
- CD55 indirectly activates FYN and ABL1/ABL2.
- FYN activates CAV1 by phosphorylation.
- ABL1/ABL2 activates RAC1 group (RAC1, RAC2, RAC3, 110572663 [RAC1]).
- SSPN binds the complex of SGCD + SGCG/SGCZ + SGCB + SGCA/SGCE.
- CAV3 binds NOS1.
- NOS1 binds the complex of SNTA1/SNTB1/SNTB2 + DTNA + DMD.
- CD40LG activates CD40.
- 110575688 [MHC1] group (110575688 [MHC1], 110580263 [MHC1], 110581264 [MHC1], 110586919 [MHC1]) activates 123325714 [TRAV].
- CD80/CD86 activates CD28.
- ICAM1 activates ITGAL/ITGB2.
- CASP8 activates BID.
- BID indirectly activates 110575385 [CYC] group (110575385 [CYC], 110579961 [CYC], 110592054 [CYC], 110594255 [CYC]).
- 110575385 [CYC] group activates CASP9.
- CASP9 activates CASP3.

Genes
- CASP3 (110584089): caspase-3 isoform X1 [K02187; EC 3.4.22.56]
- CD40 (110579528): tumor necrosis factor receptor superfamily member 5 isoform X1 [K03160]
- CD40LG (110575677): CD40 ligand [K03161]
- EIF4G3 (110575163): translation initiation factor 4G [K03260]
- EIF4G2 (110576561): translation initiation factor 4G [K03260]
- EIF4G1 (110582523): translation initiation factor 4G [K03260]
- CD55 (110574095): complement decay-accelerating factor isoform X1 [K04006]
- RAC1 (110571993): ras-related C3 botulinum toxin substrate 1 isoform X1 [K04392]
- 110572663: LOW QUALITY PROTEIN: ras-related C3 botulinum toxin substrate 1-like [K04392]
- CASP8 (110592166): caspase-8 [K04398; EC 3.4.22.61]
- CASP9 (110574689): caspase-9 isoform X2 [K04399; EC 3.4.22.62]
- CCND1 (110576391): G1/S-specific cyclin-D1 [K04503]
- BID (110580739): BH3-interacting domain death agonist isoform X1 [K04726]
- CD80 (110582658): T-lymphocyte activation antigen CD80 [K05412]
- CD86 (110582431): T-lymphocyte activation antigen CD86 [K05413]
- LAMA1 (110576957): LOW QUALITY PROTEIN: laminin subunit alpha-1 [K05637]
- LAMA2 (110583252): laminin subunit alpha-2 [K05637]
- ACTB (110572001): actin, cytoplasmic 1 [K05692]
- ACTG1 (110572558): actin, cytoplasmic 2 [K05692]
- FYN (110583670): tyrosine-protein kinase Fyn isoform X1 [K05703; EC 2.7.10.2]
- ITGAL (110589962): integrin alpha-L isoform X1 [K05718]
- DAG1 (110577550): dystroglycan 1 [K06265]
- CAV1 (110588982): caveolin-1 isoform X1 [K06278]
- ITGB2 (110571071): integrin beta-2 [K06464]
- CD28 (110592187): T-cell-specific surface glycoprotein CD28 [K06470]
- ICAM1 (110593812): intercellular adhesion molecule 1 [K06490]
- ABL1 (110581439): tyrosine-protein kinase ABL1 isoform X2 [K06619; EC 2.7.10.2]
- 110575688: class I histocompatibility antigen, Gogo-C*0202 alpha chain-like [K06751]
- 110580263: H-2 class I histocompatibility antigen, Q10 alpha chain-like isoform X1 [K06751]
- 110581264: LOW QUALITY PROTEIN: patr class I histocompatibility antigen, A-126 alpha chain-like [K06751]
- 110586919: LOW QUALITY PROTEIN: HLA class I histocompatibility antigen, A alpha chain [K06751]
- 110575557: HLA class II histocompatibility antigen, DQ alpha 2 chain [K06752]
- 110575559: HLA class II histocompatibility antigen, DQ beta 1 chain isoform X1 [K06752]
- 110575560: HLA class II histocompatibility antigen, DO beta chain [K06752]
- 110575567: HLA class II histocompatibility antigen, DM beta chain [K06752]
- 110575569: HLA class II histocompatibility antigen, DM alpha chain [K06752]
- 110575634: HLA class II histocompatibility antigen, DO alpha chain [K06752]
- 110575636: HLA class II histocompatibility antigen, DP alpha 1 chain [K06752]
- 110575638: LOW QUALITY PROTEIN: HLA class II histocompatibility antigen, DP beta 1 chain [K06752]
- 110586717: DLA class II histocompatibility antigen, DR-1 beta chain [K06752]
- 110586769: HLA class II histocompatibility antigen, DR alpha chain [K06752]
- 123325484: LOW QUALITY PROTEIN: DLA class II histocompatibility antigen, DR-1 beta chain-like [K06752]
- CXADR (110571180): coxsackievirus and adenovirus receptor [K06788]
- PRF1 (110589520): perforin 1 [K07818]
- RAC2 (110578113): ras-related C3 botulinum toxin substrate 2 [K07860]
- RAC3 (110572418): ras-related C3 botulinum toxin substrate 3 [K07861]
- 110575385: cytochrome c [K08738]
- 110579961: cytochrome c [K08738]
- 110592054: cytochrome c [K08738]
- 110594255: cytochrome c [K08738]
- ABL2 (110574130): tyrosine-protein kinase ABL2 isoform X1 [K08887; EC 2.7.10.2]
- DMD (110569986): dystrophin isoform X1 [K10366]
- 123325714: T cell receptor alpha chain V region [K10784]
- SGCD (110587181): delta-sarcoglycan [K12563]
- SGCG (110570247): gamma-sarcoglycan [K12564]
- SGCA (110593011): alpha-sarcoglycan [K12565]
- SGCB (110590795): beta-sarcoglycan [K12566]
- CAV3 (110584860): caveolin-3 [K12959]
- NOS1 (110588225): nitric oxide synthase, brain isoform X1 [K13240; EC 1.14.13.39]
- 110585144: myosin-7 [K17751]
- SSPN (110581001): sarcospan [K22194]
- SNTA1 (110579338): alpha-syntrophin [K24063]
- SNTB1 (110579224): beta-syntrophin [K24064]
- SNTB2 (110592379): beta-syntrophin [K24064]
- DTNA (110577064): dystrobrevin alpha [K26998]
- SGCE (110579977): epsilon-sarcoglycan [K27061]
- SGCZ (110584191): zeta-sarcoglycan [K27062]
